# Rickettsia sp. HLP 7421

Carbohydrate-active enzymes of this genome, by CAZy family (locus or protein name [GenBank protein]).
Taxonomy ID: 3374102
Lineage: cellular organisms; Bacteria; Pseudomonadati; Pseudomonadota; Alphaproteobacteria; Rickettsiales; Rickettsiaceae; Rickettsieae; Rickettsia; spotted fever group
Glycoside Hydrolases (GH) in 3 proteins; GlycosylTransferases (GT) in 17 proteins; Carbohydrate Esterases (CE) in 1 proteins; Auxiliary Activitys (AA) in 1 proteins

GH3 (1): ACHBLB_00985 (NagZ) [XYL13065.1]
GH23 (1): ACHBLB_05510 [XYL12603.1]
GHnc (1): ACHBLB_06795 [XYL12791.1]
GT2 (3): ACHBLB_00265 (fragment) [XYL12949.1]; ACHBLB_05935 [XYL12664.1]; ACHBLB_04075 [XYL12372.1]
GT2+GT2 (1): ACHBLB_05035 [XYL12523.1]
GT4 (7): ACHBLB_02590 (fragment) [XYL13334.1]; ACHBLB_02660 (fragment) [XYL13345.1]; ACHBLB_01400 (fragment) [XYL13135.1]; ACHBLB_02875 (fragment) [XYL13380.1]; ACHBLB_01520 (fragment) [XYL13156.1]; ACHBLB_05055 [XYL12527.1]; ACHBLB_05685 [XYL12625.1]
GT19 (1): ACHBLB_04875 (LpxB) [XYL12501.1]
GT28 (1): ACHBLB_05595 (MurG) [XYL12616.1]
GT30 (1): ACHBLB_03135 (WaaA) [XYL13426.1]
GT51 (1): ACHBLB_01765 [XYL13196.1]
GT119 (2): ACHBLB_05590 (FtsW) [XYL12615.1]; ACHBLB_04550 (RodA) [XYL12446.1]
CE11 (1): ACHBLB_04350 (LpxC) [XYL13567.1]
AA10 (1): ACHBLB_06075 (fragment) [XYL12686.1]